Selenocysteinyl-tRNA(Sec) biosynthesis in Couchioplanes caeruleus subsp. caeruleus

Class: Aminoacyl-tRNA biosynthesis. Proteins placed by automatic annotation (unreviewed entries).

Sub-pathway: L-seryl-tRNA(Sec) from L-serine and tRNA(Sec)
Step 1 of 1: serine--tRNA ligase (EC 6.1.1.11). Genes: serS (BG844_13080, A0A1K0FLV8)
  tRNA(Sec) + L-serine + ATP = L-seryl-tRNA(Sec) + AMP + diphosphate + H(+) [RHEA:42580]
  tRNA(Ser) + L-serine + ATP = L-seryl-tRNA(Ser) + AMP + diphosphate + H(+) [RHEA:12292]
